Multi-process regulation > circadian clock system > evening element regulation
Citrus clementina, MapMan bin assignment (PLAZA 5.0)

Identifier: 27.1.6
Parent bin: Multi-process regulation > circadian clock system
Child terms with annotated genes: Multi-process regulation > circadian clock system > evening element regulation > transcriptional co-activator (LNK) (2); Multi-process regulation > circadian clock system > evening element regulation > clock factor (REVEILLE) (3); Multi-process regulation > circadian clock system > evening element regulation > Evening Complex (EC) (8)

Multi-process regulation > circadian clock system > evening element regulation > transcriptional co-activator (LNK) (2):
LOC18034060, LOC18033375

Multi-process regulation > circadian clock system > evening element regulation > clock factor (REVEILLE) (3):
- LOC18048245 (protein REVEILLE 3)
- LOC18038517 (protein REVEILLE 8)
- LOC18032158 (protein REVEILLE 6)

Multi-process regulation > circadian clock system > evening element regulation > Evening Complex (EC) (8):
LOC18034936, LOC18035661, LOC18036069, LOC18036222, LOC18036237, LOC18044206, LOC18050366, LOC18055108
